# Ascorbate and aldarate metabolism - Rodentibacter haemolyticus
KEGG pathway rhae00053
Organism: Rodentibacter haemolyticus (Prokaryotes > Bacteria > other Gammaproteobacteria > Rodentibacter)
Projected from a reference pathway through KEGG orthologs, so not all of it need apply to this organism.
Only part of this genome's gene assignments is listed here.
Class: Metabolism > Carbohydrate metabolism

Ascorbate degradation, ascorbate => D-xylulose-5P (module M00550, complete in this genome)
1. Ascorbate => L-Ascorbate 6-phosphate. Protein N(pi)-phospho-L-histidine + Ascorbate <=> Protein histidine + L-Ascorbate 6-phosphate (R07671, EC 2.7.1.194). Catalysed by ascorbate PTS system EIIA or EIIAB component: IHV77_06880; ascorbate PTS system EIIB component: IHV77_06875.
2. L-Ascorbate 6-phosphate => 3-Dehydro-L-gulonate 6-phosphate. L-Ascorbate 6-phosphate + H2O <=> 3-Dehydro-L-gulonate 6-phosphate (R07677, EC 3.1.1.-). Catalysed by L-ascorbate 6-phosphate lactonase: ulaG (IHV77_06870).
3. 3-Dehydro-L-gulonate 6-phosphate => L-Xylulose 5-phosphate. 3-Dehydro-L-gulonate 6-phosphate + H+ <=> L-Xylulose 5-phosphate + CO2 (R07125, EC 4.1.1.85). Catalysed by 3-dehydro-L-gulonate-6-phosphate decarboxylase: IHV77_06885.
4. L-Xylulose 5-phosphate => L-Ribulose 5-phosphate. L-Ribulose 5-phosphate <=> L-Xylulose 5-phosphate (R03244, EC 5.1.3.22). Catalysed by L-ribulose-5-phosphate 3-epimerase: IHV77_06860.
5. L-Ribulose 5-phosphate <=> D-Xylulose 5-phosphate (R05850, EC 5.1.3.4). Catalysed by L-ribulose-5-phosphate 4-epimerase: araD (IHV77_06855).

Further reactions
beta-D-Glucuronoside => D-Glucuronate. H2O + beta-D-Glucuronoside <=> D-Glucuronate + Alcohol (R01478, EC 3.2.1.31). Catalysed by beta-glucuronidase: uidA (IHV77_05785).
D-Glucuronolactone <=> D-Glucarate. D-Glucuronolactone + NAD+ + 2 H2O <=> D-Glucarate + NADH + H+ (R02957, EC 1.2.1.3). Catalysed by aldehyde dehydrogenase (NAD+): IHV77_05130.
2,5-Dioxopentanoate <=> 2-Oxoglutarate. 2,5-Dioxopentanoate + NADP+ + H2O <=> 2-Oxoglutarate + NADPH + H+ (R00264, EC 1.2.1.3). Catalysed by aldehyde dehydrogenase (NAD+): IHV77_05130.
3-Dehydro-L-gulonate <=> (4R,5S)-4,5,6-Trihydroxy-2,3-dioxohexanoate. 3-Dehydro-L-gulonate + NAD+ <=> (4R,5S)-4,5,6-Trihydroxy-2,3-dioxohexanoate + NADH + H+ (R02637, EC 1.1.1.130). Catalysed by 3-dehydro-L-gulonate 2-dehydrogenase: yiaK (IHV77_10320).
3-Dehydro-L-gulonate <=> (4R,5S)-4,5,6-Trihydroxy-2,3-dioxohexanoate. 3-Dehydro-L-gulonate + NADP+ <=> (4R,5S)-4,5,6-Trihydroxy-2,3-dioxohexanoate + NADPH + H+ (R02639, EC 1.1.1.130). Catalysed by 3-dehydro-L-gulonate 2-dehydrogenase: yiaK.
3-Dehydro-L-gulonate => 3-Dehydro-L-gulonate 6-phosphate. 3-Dehydro-L-gulonate + ATP <=> 3-Dehydro-L-gulonate 6-phosphate + ADP (R07127, EC 2.7.1.53). Catalysed by L-xylulokinase: IHV77_07155, IHV77_10295.

Modules complete in this genome
Ascorbate degradation, ascorbate => D-xylulose-5P (M00550)
